# MDP0000939744 targets (part 5 of 6)

Organism: Malus domestica
Source: PlantRegMap
Method: promoter scan with the factor's binding motif, no further support

Genes with the motif in their promoter, continued:
MDP0000203688, MDP0000580223, MDP0000248289, MDP0000419919, MDP0000157736, MDP0000139560, MDP0000776958, MDP0000281970, MDP0000548763, MDP0000621946, MDP0000587802, MDP0000791553, MDP0000155162, MDP0000125293, MDP0000310368, MDP0000162592, MDP0000201056, MDP0000207940, MDP0000263835, MDP0000443824, MDP0000295257, MDP0000878684, MDP0000321003, MDP0000789132, MDP0000142494,
MDP0000312601, MDP0000491118, MDP0000282331, MDP0000044356, MDP0000317417, MDP0000141333, MDP0000217497, MDP0000159846, MDP0000133494, MDP0000246689, MDP0000308180, MDP0000305846, MDP0000264096, MDP0000290812, MDP0000600317, MDP0000296805, MDP0000309999, MDP0000251890, MDP0000270244, MDP0000202093, MDP0000941113, MDP0000200456, MDP0000162755, MDP0000233919, MDP0000276260,
MDP0000140066, MDP0000766130, MDP0000169687, MDP0000230797, MDP0000347668, MDP0000922555, MDP0000462091, MDP0000251607, MDP0000318773, MDP0000276506, MDP0000169208, MDP0000418690, MDP0000221319, MDP0000164977, MDP0000747046, MDP0000357753, MDP0000229159, MDP0000204385, MDP0000132050, MDP0000248694, MDP0000487552, MDP0000302503, MDP0000438009, MDP0000940742, MDP0000390437,
MDP0000129308, MDP0000307358, MDP0000135301, MDP0000301925, MDP0000452919, MDP0000749099, MDP0000707914, MDP0000046497, MDP0000224858, MDP0000220708, MDP0000327248, MDP0000142244, MDP0000461039, MDP0000265733, MDP0000632731, MDP0000138076, MDP0000281146, MDP0000214905, MDP0000941502, MDP0000244658, MDP0000228176, MDP0000206667, MDP0000196515, MDP0000813996, MDP0000300658,
MDP0000564334, MDP0000307033, MDP0000328145, MDP0000444114, MDP0000691266, MDP0000837435, MDP0000671636, MDP0000145690, MDP0000183758, MDP0000195887, MDP0000227588, MDP0000195666, MDP0000430832, MDP0000192099, MDP0000158665, MDP0000146985, MDP0000529682, MDP0000210751, MDP0000183470, MDP0000174801, MDP0000260423, MDP0000188628, MDP0000684769, MDP0000341734, MDP0000278837,
MDP0000304784, MDP0000216586, MDP0000243329, MDP0000652198, MDP0000198012, MDP0000238281, MDP0000271370, MDP0000351627, MDP0000897504, MDP0000265380, MDP0000214574, MDP0000561265, MDP0000249785, MDP0000197459, MDP0000191311, MDP0000899158, MDP0000185659, MDP0000190335, MDP0000676216, MDP0000527695, MDP0000330296, MDP0000212881, MDP0000282140, MDP0000242151, MDP0000313282,
MDP0000636085, MDP0000119813, MDP0000263485, MDP0000155771, MDP0000938038, MDP0000285400, MDP0000268354, MDP0000137211, MDP0000219754, MDP0000462149, MDP0000850984, MDP0000648253, MDP0000139404, MDP0000873376, MDP0000231744, MDP0000307439, MDP0000150801, MDP0000765438, MDP0000287922, MDP0000280059, MDP0000386613, MDP0000273593, MDP0000219220, MDP0000282209, MDP0000521876,
MDP0000200254, MDP0000170826, MDP0000262391, MDP0000709523, MDP0000588409, MDP0000141463, MDP0000118786, MDP0000294445, MDP0000214675, MDP0000243084, MDP0000321946, MDP0000143861, MDP0000304106, MDP0000559463, MDP0000280202, MDP0000311820, MDP0000239407, MDP0000197417, MDP0000146112, MDP0000376428, MDP0000316584, MDP0000150964, MDP0000242154, MDP0000600058, MDP0000231959,
MDP0000279113, MDP0000392904, MDP0000214365, MDP0000196119, MDP0000732025, MDP0000292484, MDP0000264164, MDP0000130843, MDP0000854534, MDP0000266274, MDP0000328326, MDP0000330537, MDP0000169603, MDP0000906138, MDP0000258920, MDP0000302019, MDP0000355233, MDP0000586116, MDP0000771561, MDP0000257728, MDP0000138688, MDP0000843352, MDP0000161987, MDP0000217687, MDP0000128854,
MDP0000124148, MDP0000495595, MDP0000389026, MDP0000525164, MDP0000367146, MDP0000454420, MDP0000299534, MDP0000231718, MDP0000169903, MDP0000130400, MDP0000350201, MDP0000164866, MDP0000292695, MDP0000262914, MDP0000322266, MDP0000571529, MDP0000119139, MDP0000282189, MDP0000367295, MDP0000617016, MDP0000126601, MDP0000266571, MDP0000426531, MDP0000181816, MDP0000291863,
MDP0000262520, MDP0000320033, MDP0000195912, MDP0000226734, MDP0000235788, MDP0000291659, MDP0000145843, MDP0000312613, MDP0000917723, MDP0000368233, MDP0000250047, MDP0000928291, MDP0000878373, MDP0000573331, MDP0000154069, MDP0000195798, MDP0000935651, MDP0000224106, MDP0000136408, MDP0000120548, MDP0000125814, MDP0000706801, MDP0000557254, MDP0000265091, MDP0000266515,
MDP0000284633, MDP0000341375, MDP0000029382, MDP0000339480, MDP0000255751, MDP0000487797, MDP0000275938, MDP0000773526, MDP0000832240, MDP0000248690, MDP0000172006, MDP0000270036, MDP0000330834, MDP0000202225, MDP0000215385, MDP0000123252, MDP0000274967, MDP0000154972, MDP0000397831, MDP0000668140, MDP0000281173, MDP0000791870, MDP0000314128, MDP0000312998, MDP0000902338,
MDP0000783034, MDP0000259945, MDP0000918514, MDP0000195946, MDP0000278334, MDP0000259902, MDP0000315790, MDP0000315025, MDP0000314333, MDP0000128576, MDP0000226913, MDP0000258587, MDP0000118987, MDP0000315833, MDP0000133529, MDP0000308043, MDP0000152912, MDP0000425942, MDP0000206446, MDP0000241392, MDP0000167103, MDP0000235201, MDP0000203781, MDP0000206896, MDP0000286623,
MDP0000248915, MDP0000165980, MDP0000179423, MDP0000155224, MDP0000245483, MDP0000885728, MDP0000326240, MDP0000197515, MDP0000219279, MDP0000210846, MDP0000178586, MDP0000287640, MDP0000182336, MDP0000196450, MDP0000179513, MDP0000413539, MDP0000224327, MDP0000159166, MDP0000467732, MDP0000261668, MDP0000161448, MDP0000271607, MDP0000288014, MDP0000012693, MDP0000125700,
MDP0000307543, MDP0000274376, MDP0000179789, MDP0000488206, MDP0000305174, MDP0000793351, MDP0000177991, MDP0000163048, MDP0000131397, MDP0000220599, MDP0000321660, MDP0000346447, MDP0000022745, MDP0000525093, MDP0000320544, MDP0000255223, MDP0000198975, MDP0000210218, MDP0000317257, MDP0000795345, MDP0000169534, MDP0000243377, MDP0000229587, MDP0000213630, MDP0000179421,
MDP0000287198, MDP0000316389, MDP0000271720, MDP0000230390, MDP0000951714, MDP0000167951, MDP0000169843, MDP0000135138, MDP0000298560, MDP0000306931, MDP0000304312, MDP0000568139, MDP0000899331, MDP0000520807, MDP0000509087, MDP0000286167, MDP0000139307, MDP0000243475, MDP0000531034, MDP0000210698, MDP0000140568, MDP0000917037, MDP0000338689, MDP0000217404, MDP0000209818,
MDP0000163597, MDP0000299146, MDP0000237119, MDP0000594632, MDP0000374466, MDP0000502284, MDP0000176429, MDP0000688388, MDP0000704348, MDP0000640906, MDP0000177465, MDP0000141130, MDP0000201211, MDP0000218627, MDP0000184861, MDP0000580210, MDP0000712146, MDP0000561715, MDP0000154438, MDP0000278321, MDP0000156895, MDP0000350192, MDP0000543080, MDP0000719875, MDP0000328563,
MDP0000310656, MDP0000218141, MDP0000267122, MDP0000204959, MDP0000210081, MDP0000455180, MDP0000128651, MDP0000218136, MDP0000312565, MDP0000241487, MDP0000691671, MDP0000206300, MDP0000808833, MDP0000517257, MDP0000902533, MDP0000148294, MDP0000179984, MDP0000246502, MDP0000135540, MDP0000527046, MDP0000444614, MDP0000881951, MDP0000151925, MDP0000232897, MDP0000478750,
MDP0000229313, MDP0000118849, MDP0000093999, MDP0000135423, MDP0000215801, MDP0000546099, MDP0000857661, MDP0000218232, MDP0000195260, MDP0000929213, MDP0000203941, MDP0000761145, MDP0000187185, MDP0000260742, MDP0000281895, MDP0000266658, MDP0000204569, MDP0000359035, MDP0000200164, MDP0000148399, MDP0000230603, MDP0000404665, MDP0000761358, MDP0000157627, MDP0000205578,
MDP0000298286, MDP0000555175, MDP0000495342, MDP0000188259, MDP0000728753, MDP0000218968, MDP0000156273, MDP0000206932, MDP0000771803, MDP0000152538, MDP0000243676, MDP0000315971, MDP0000302454, MDP0000943252, MDP0000250870, MDP0000202831, MDP0000312083, MDP0000166668, MDP0000264458, MDP0000228983, MDP0000414829, MDP0000157241, MDP0000134514, MDP0000192095, MDP0000711896,
MDP0000277129, MDP0000302716, MDP0000891698, MDP0000181673, MDP0000244436, MDP0000217837, MDP0000265609, MDP0000272066, MDP0000224544, MDP0000199073, MDP0000914083, MDP0000286471, MDP0000197624, MDP0000307103, MDP0000153523, MDP0000302777, MDP0000315650, MDP0000204719, MDP0000337777, MDP0000164576, MDP0000705325, MDP0000247725, MDP0000314905, MDP0000277639, MDP0000174182,
MDP0000335044, MDP0000564427, MDP0000251234, MDP0000130524, MDP0000308297, MDP0000230369, MDP0000897253, MDP0000146640, MDP0000744273, MDP0000297511, MDP0000872073, MDP0000178554, MDP0000470116, MDP0000285336, MDP0000190531, MDP0000130391, MDP0000255398, MDP0000622335, MDP0000743755, MDP0000782251, MDP0000178408, MDP0000136847, MDP0000118810, MDP0000190524, MDP0000321057,
MDP0000155073, MDP0000250079, MDP0000137841, MDP0000216053, MDP0000147322, MDP0000322146, MDP0000288540, MDP0000369647, MDP0000364671, MDP0000167358, MDP0000358880, MDP0000272554, MDP0000886270, MDP0000281098, MDP0000214313, MDP0000360058, MDP0000333077, MDP0000274123, MDP0000258015, MDP0000218026, MDP0000164823, MDP0000603020, MDP0000763111, MDP0000260080, MDP0000229367,
MDP0000871371, MDP0000177906, MDP0000308058, MDP0000307944, MDP0000151619, MDP0000193377, MDP0000130738, MDP0000275332, MDP0000196666, MDP0000170524, MDP0000578709, MDP0000323123, MDP0000165455, MDP0000273090, MDP0000241023, MDP0000550069, MDP0000128108, MDP0000276517, MDP0000246491, MDP0000270593, MDP0000248098, MDP0000255530, MDP0000267951, MDP0000146106, MDP0000225595,
MDP0000195352, MDP0000355705, MDP0000319124, MDP0000264260, MDP0000766241, MDP0000235932, MDP0000291283, MDP0000432471, MDP0000004754, MDP0000224484, MDP0000227031, MDP0000209502, MDP0000282863, MDP0000258608, MDP0000196813, MDP0000532379, MDP0000287302, MDP0000654951, MDP0000295088, MDP0000874504, MDP0000596566, MDP0000359266, MDP0000306339, MDP0000270935, MDP0000295766,
MDP0000225350, MDP0000329597, MDP0000816018, MDP0000333165, MDP0000271231, MDP0000120013, MDP0000299424, MDP0000182589, MDP0000452936, MDP0000310405, MDP0000139795, MDP0000201701, MDP0000862273, MDP0000122183, MDP0000173929, MDP0000193988, MDP0000794316, MDP0000494323, MDP0000172088, MDP0000268498, MDP0000275162, MDP0000680417, MDP0000681168, MDP0000173500, MDP0000193862,
MDP0000313606, MDP0000236878, MDP0000279204, MDP0000184111, MDP0000734325, MDP0000788664, MDP0000120962, MDP0000746482, MDP0000202184, MDP0000362058, MDP0000177048, MDP0000121628, MDP0000156108, MDP0000681002, MDP0000290873, MDP0000136373, MDP0000867534, MDP0000908645, MDP0000144558, MDP0000162753, MDP0000309351, MDP0000158139, MDP0000265840, MDP0000308938, MDP0000387486,
MDP0000252318, MDP0000135163, MDP0000008280, MDP0000580900, MDP0000182372, MDP0000313643, MDP0000179083, MDP0000218831, MDP0000163479, MDP0000832385, MDP0000262403, MDP0000124949, MDP0000743740, MDP0000314241, MDP0000378145, MDP0000223422, MDP0000826739, MDP0000190605, MDP0000668065, MDP0000726012, MDP0000313102, MDP0000595470, MDP0000364750, MDP0000354002, MDP0000860850,
MDP0000948598, MDP0000912491, MDP0000088540, MDP0000524677, MDP0000399671, MDP0000162468, MDP0000301195, MDP0000410417, MDP0000215166, MDP0000163338, MDP0000946984, MDP0000858983, MDP0000153450, MDP0000155332, MDP0000766592, MDP0000810460, MDP0000129571, MDP0000202258, MDP0000260839, MDP0000147173, MDP0000261758, MDP0000221212, MDP0000517760, MDP0000291591, MDP0000282848,
MDP0000725031, MDP0000409894, MDP0000235013, MDP0000279892, MDP0000231821, MDP0000905316, MDP0000281090, MDP0000165656, MDP0000120095, MDP0000216131, MDP0000200335, MDP0000841540, MDP0000316852, MDP0000358952, MDP0000317628, MDP0000358962, MDP0000287066, MDP0000168778, MDP0000227452, MDP0000149950, MDP0000279459, MDP0000192747, MDP0000271802, MDP0000881293, MDP0000297797,
MDP0000350292, MDP0000202929, MDP0000132298, MDP0000307050, MDP0000738476, MDP0000334311, MDP0000177116, MDP0000189914, MDP0000297895, MDP0000707164, MDP0000284866, MDP0000939414, MDP0000237903, MDP0000717880, MDP0000470095, MDP0000147250, MDP0000247264, MDP0000360526, MDP0000132333, MDP0000277804, MDP0000185841, MDP0000269268, MDP0000916669, MDP0000273608, MDP0000122624,
MDP0000758646, MDP0000154263, MDP0000816968, MDP0000140162, MDP0000276370, MDP0000243798, MDP0000004417, MDP0000255770, MDP0000236006, MDP0000242070, MDP0000225180, MDP0000202436, MDP0000182041, MDP0000221796, MDP0000181044, MDP0000139936, MDP0000249611, MDP0000280908, MDP0000460658, MDP0000210676, MDP0000373126, MDP0000186557, MDP0000143894, MDP0000315084, MDP0000296271,
MDP0000809422, MDP0000133228, MDP0000126071, MDP0000366130, MDP0000222184, MDP0000272631, MDP0000595333, MDP0000208345, MDP0000184131, MDP0000911385, MDP0000661834, MDP0000607144, MDP0000190407, MDP0000127232, MDP0000693325, MDP0000126058, MDP0000230656, MDP0000560198, MDP0000259323, MDP0000160831, MDP0000221281, MDP0000635147, MDP0000218055, MDP0000239575, MDP0000790263,
MDP0000871625, MDP0000716151, MDP0000738610, MDP0000258161, MDP0000126706, MDP0000548690, MDP0000152390, MDP0000237850, MDP0000130574, MDP0000128190, MDP0000129243, MDP0000282334, MDP0000293637, MDP0000238184, MDP0000276444, MDP0000197731, MDP0000131964, MDP0000873573, MDP0000613781, MDP0000179163, MDP0000248334, MDP0000310561, MDP0000156935, MDP0000218420, MDP0000179437,
MDP0000123287, MDP0000681336, MDP0000152681, MDP0000297365, MDP0000945518, MDP0000716321, MDP0000286185, MDP0000229856, MDP0000685115, MDP0000857317, MDP0000705359, MDP0000197242, MDP0000226467, MDP0000512591, MDP0000256423, MDP0000215152, MDP0000189696, MDP0000179074, MDP0000174216, MDP0000126710, MDP0000209621, MDP0000191154, MDP0000184921, MDP0000123144, MDP0000143434,
MDP0000119443, MDP0000137142, MDP0000133621, MDP0000148855, MDP0000145565, MDP0000282567, MDP0000532920, MDP0000750449, MDP0000123687, MDP0000285941, MDP0000222377, MDP0000312093, MDP0000150279, MDP0000343741, MDP0000445749, MDP0000167866, MDP0000233346, MDP0000354060, MDP0000310854, MDP0000581832, MDP0000485715, MDP0000699237, MDP0000634462, MDP0000376244, MDP0000179987,
MDP0000136124, MDP0000209681, MDP0000319415, MDP0000177475, MDP0000186613, MDP0000133483, MDP0000319854, MDP0000291439, MDP0000257509, MDP0000869137, MDP0000169491, MDP0000280145, MDP0000758778, MDP0000533239, MDP0000126704, MDP0000291489, MDP0000438046, MDP0000129494, MDP0000166253, MDP0000170519, MDP0000277064, MDP0000137195, MDP0000394840, MDP0000256463, MDP0000512696,
MDP0000641805, MDP0000231674, MDP0000192372, MDP0000284256, MDP0000397190, MDP0000178012, MDP0000194930, MDP0000677634, MDP0000312564, MDP0000261961, MDP0000316066, MDP0000284484, MDP0000508389, MDP0000149091, MDP0000593382, MDP0000188414, MDP0000253006, MDP0000359218, MDP0000294808, MDP0000269031, MDP0000928608, MDP0000408705, MDP0000272085, MDP0000255401, MDP0000224397,
MDP0000299010, MDP0000282760, MDP0000255146, MDP0000757833, MDP0000189111, MDP0000145679, MDP0000222559, MDP0000364397, MDP0000278218, MDP0000319317, MDP0000302222, MDP0000169398, MDP0000221644, MDP0000222098, MDP0000208806, MDP0000244675, MDP0000246977, MDP0000533067, MDP0000921848, MDP0000179859, MDP0000141164, MDP0000199198, MDP0000316703, MDP0000189375, MDP0000179291,
MDP0000191823, MDP0000319508, MDP0000295757, MDP0000265729, MDP0000155925, MDP0000152359, MDP0000264307, MDP0000190310, MDP0000255636, MDP0000258801, MDP0000346782, MDP0000128821, MDP0000165832, MDP0000166580, MDP0000277239, MDP0000301893, MDP0000279090, MDP0000304448, MDP0000466790, MDP0000154368, MDP0000916394, MDP0000264325, MDP0000224930, MDP0000300201, MDP0000384817,
MDP0000295452, MDP0000164575, MDP0000403091, MDP0000136877, MDP0000644621, MDP0000143655, MDP0000233580, MDP0000251781, MDP0000239354, MDP0000282733, MDP0000581116, MDP0000152563, MDP0000829768, MDP0000184825, MDP0000209210, MDP0000276898, MDP0000538450, MDP0000807889, MDP0000319792, MDP0000187261, MDP0000942663, MDP0000149162, MDP0000129083, MDP0000258483, MDP0000550049,
MDP0000230967, MDP0000247633, MDP0000219819, MDP0000166159, MDP0000397164, MDP0000657507, MDP0000279314, MDP0000296482, MDP0000182713, MDP0000820780, MDP0000232326, MDP0000203270, MDP0000263877, MDP0000288468, MDP0000332689, MDP0000261275, MDP0000182660, MDP0000276703, MDP0000190587, MDP0000621193, MDP0000373552, MDP0000771031, MDP0000840360, MDP0000168913, MDP0000147492,
MDP0000127643, MDP0000152708, MDP0000175821, MDP0000188386, MDP0000322533, MDP0000249917, MDP0000368771, MDP0000173381, MDP0000289620, MDP0000820227, MDP0000131873, MDP0000844351, MDP0000131550, MDP0000270760, MDP0000602145, MDP0000444961, MDP0000239029, MDP0000225437, MDP0000674305, MDP0000150144, MDP0000437643, MDP0000136703, MDP0000268507, MDP0000181429, MDP0000151060,
MDP0000246183, MDP0000244949, MDP0000247495, MDP0000318035, MDP0000499049, MDP0000167950, MDP0000136803, MDP0000143222, MDP0000256730, MDP0000313840, MDP0000711806, MDP0000484559, MDP0000248333, MDP0000312404, MDP0000256921, MDP0000668260, MDP0000188339, MDP0000158045, MDP0000174894, MDP0000801349, MDP0000711347, MDP0000244869, MDP0000952041, MDP0000252949, MDP0000842586,
MDP0000810896, MDP0000181630, MDP0000297459, MDP0000193220, MDP0000189901, MDP0000296339, MDP0000168343, MDP0000502392, MDP0000197580, MDP0000214160, MDP0000242750, MDP0000125487, MDP0000878701, MDP0000206768, MDP0000437276, MDP0000317209, MDP0000174371, MDP0000297707, MDP0000245394, MDP0000825749, MDP0000254662, MDP0000238967, MDP0000732713, MDP0000378585, MDP0000129871,
MDP0000280929, MDP0000119750, MDP0000550688, MDP0000146886, MDP0000197940, MDP0000145752, MDP0000413077, MDP0000219655, MDP0000129225, MDP0000146786, MDP0000232855, MDP0000278697, MDP0000297567, MDP0000221157, MDP0000152101, MDP0000144491, MDP0000140826, MDP0000930760, MDP0000216436, MDP0000294210, MDP0000401689, MDP0000334210, MDP0000286449, MDP0000262042, MDP0000139962,
MDP0000118842, MDP0000141874, MDP0000351308, MDP0000232910, MDP0000280142, MDP0000215747, MDP0000142664, MDP0000225838, MDP0000248319, MDP0000142142, MDP0000320149, MDP0000161816, MDP0000242488, MDP0000415109, MDP0000157191, MDP0000193639, MDP0000428284, MDP0000240723, MDP0000897366, MDP0000447987, MDP0000193908, MDP0000152638, MDP0000876872, MDP0000902121, MDP0000239107,
MDP0000182646, MDP0000131013, MDP0000260938, MDP0000348934, MDP0000789719, MDP0000203026, MDP0000169661, MDP0000127290, MDP0000172263, MDP0000135122, MDP0000283933, MDP0000217555, MDP0000128846, MDP0000118988, MDP0000548003, MDP0000300274, MDP0000194903, MDP0000873874, MDP0000243126, MDP0000317700, MDP0000583017, MDP0000135230, MDP0000429728, MDP0000201582, MDP0000197096,
MDP0000577242, MDP0000768530, MDP0000605874, MDP0000216116, MDP0000165339, MDP0000756505, MDP0000298446, MDP0000438093, MDP0000206050, MDP0000478243, MDP0000293059, MDP0000352858, MDP0000317596, MDP0000440147, MDP0000459257, MDP0000288051, MDP0000082181, MDP0000209383, MDP0000129763, MDP0000130244, MDP0000495986, MDP0000256199, MDP0000215346, MDP0000652584, MDP0000792394,
MDP0000234882, MDP0000280898, MDP0000502135, MDP0000864575, MDP0000255617, MDP0000192139, MDP0000388583, MDP0000167560, MDP0000225403, MDP0000166743, MDP0000264186, MDP0000771002, MDP0000211815, MDP0000134002, MDP0000247659, MDP0000525527, MDP0000155032, MDP0000605712, MDP0000122020, MDP0000344348, MDP0000134891, MDP0000150290, MDP0000446270, MDP0000562585, MDP0000236462,
MDP0000314156, MDP0000317620, MDP0000138727, MDP0000374490, MDP0000148150, MDP0000147347, MDP0000199795, MDP0000344130, MDP0000611628, MDP0000183692, MDP0000290650, MDP0000571356, MDP0000251418, MDP0000209705, MDP0000233860, MDP0000309741, MDP0000293966, MDP0000199329, MDP0000920535, MDP0000139270, MDP0000636927, MDP0000404409, MDP0000174860, MDP0000320756, MDP0000139334,
MDP0000326058, MDP0000916781, MDP0000199179, MDP0000244238, MDP0000358059, MDP0000232341, MDP0000199638, MDP0000261610, MDP0000289353, MDP0000214532, MDP0000299960, MDP0000272650, MDP0000183891, MDP0000270091, MDP0000641167, MDP0000350845, MDP0000119757, MDP0000225540, MDP0000318068, MDP0000363200, MDP0000280980, MDP0000292823, MDP0000135084, MDP0000160005, MDP0000272603,
MDP0000212932, MDP0000661731, MDP0000149176, MDP0000217331, MDP0000919900, MDP0000125618, MDP0000315002, MDP0000351117, MDP0000196401, MDP0000164235, MDP0000623950, MDP0000316324, MDP0000309779, MDP0000180266, MDP0000847956, MDP0000342481, MDP0000292270, MDP0000789039, MDP0000719271, MDP0000145323, MDP0000156351, MDP0000938427, MDP0000301464, MDP0000404246, MDP0000523142,
MDP0000233807, MDP0000119547, MDP0000135002, MDP0000263409, MDP0000253715, MDP0000283274, MDP0000223003, MDP0000813339, MDP0000297323, MDP0000203908, MDP0000665070, MDP0000655909, MDP0000567834, MDP0000910279, MDP0000120450, MDP0000411073, MDP0000212627, MDP0000669078, MDP0000130389, MDP0000248545, MDP0000287451, MDP0000150429, MDP0000293103, MDP0000295664, MDP0000346687,
MDP0000131883, MDP0000512062, MDP0000583927, MDP0000242101, MDP0000930268, MDP0000334293, MDP0000559039, MDP0000160076, MDP0000195008, MDP0000204323, MDP0000313086, MDP0000318977, MDP0000252585, MDP0000214200, MDP0000118766, MDP0000310826, MDP0000499606, MDP0000256835, MDP0000252149, MDP0000210775, MDP0000236134, MDP0000164914, MDP0000387669, MDP0000757615, MDP0000373251,
MDP0000195162, MDP0000217651, MDP0000735252, MDP0000757436, MDP0000269200, MDP0000125173, MDP0000097845, MDP0000271874, MDP0000139201, MDP0000307438, MDP0000130091, MDP0000189674, MDP0000128581, MDP0000707767, MDP0000306837, MDP0000226842, MDP0000158047, MDP0000241650, MDP0000129786, MDP0000272716, MDP0000208229, MDP0000242023, MDP0000172768, MDP0000126530, MDP0000176449,
MDP0000049282, MDP0000294847, MDP0000185364, MDP0000226530, MDP0000293472, MDP0000206691, MDP0000497565, MDP0000164154, MDP0000287486, MDP0000246046, MDP0000851204, MDP0000505897, MDP0000659634, MDP0000261306, MDP0000187655, MDP0000299566, MDP0000394116, MDP0000145616, MDP0000284852, MDP0000203278, MDP0000219975, MDP0000156144, MDP0000265200, MDP0000297771, MDP0000743507,
MDP0000632093, MDP0000673694, MDP0000123201, MDP0000336432, MDP0000315228, MDP0000754445, MDP0000859052, MDP0000183700, MDP0000437402, MDP0000165277, MDP0000124211, MDP0000155974, MDP0000170630, MDP0000167188, MDP0000140386, MDP0000842985, MDP0000280674, MDP0000189170, MDP0000232292, MDP0000129369, MDP0000943761, MDP0000281613, MDP0000321821, MDP0000894488, MDP0000946260,
MDP0000561662, MDP0000284610, MDP0000807952, MDP0000381936, MDP0000138306, MDP0000321484, MDP0000381897, MDP0000256195, MDP0000368177, MDP0000144861, MDP0000293981, MDP0000007682, MDP0000126042, MDP0000849585, MDP0000599133, MDP0000943161, MDP0000828573, MDP0000166302, MDP0000239892, MDP0000219528, MDP0000838737, MDP0000943742, MDP0000940491, MDP0000178783, MDP0000274006,
MDP0000911955, MDP0000227573, MDP0000478512, MDP0000139112, MDP0000154764, MDP0000367458, MDP0000205695, MDP0000760071, MDP0000211868, MDP0000277825, MDP0000426862, MDP0000366551, MDP0000230184, MDP0000210640, MDP0000120576, MDP0000355935, MDP0000309283, MDP0000197677, MDP0000261199, MDP0000138407, MDP0000208601, MDP0000357488, MDP0000154584, MDP0000664464, MDP0000177778,
MDP0000946443, MDP0000314646, MDP0000158751, MDP0000569951, MDP0000232630, MDP0000064350, MDP0000897416, MDP0000152170, MDP0000699611, MDP0000450601, MDP0000299117, MDP0000119721, MDP0000178778, MDP0000162382, MDP0000716794, MDP0000216688, MDP0000149035, MDP0000337041, MDP0000216060, MDP0000561040, MDP0000357752, MDP0000208718, MDP0000580715, MDP0000175345, MDP0000610447,
MDP0000216270, MDP0000553473, MDP0000848588, MDP0000316388, MDP0000093920, MDP0000274554, MDP0000133156, MDP0000256052, MDP0000265718, MDP0000154992, MDP0000308350, MDP0000141390, MDP0000132412, MDP0000744586, MDP0000225485, MDP0000787137, MDP0000785757, MDP0000141429, MDP0000206080, MDP0000142397, MDP0000653902, MDP0000169057, MDP0000940073, MDP0000155965, MDP0000146388,
MDP0000211830, MDP0000307738, MDP0000643268, MDP0000819275, MDP0000812223, MDP0000167288, MDP0000146027, MDP0000283418, MDP0000786331, MDP0000696172, MDP0000126528, MDP0000296180, MDP0000253886, MDP0000285570, MDP0000935883, MDP0000695029, MDP0000449224, MDP0000233389, MDP0000337339, MDP0000166384, MDP0000277077, MDP0000232843, MDP0000252706, MDP0000167796, MDP0000769702,
MDP0000260444, MDP0000420309, MDP0000182587, MDP0000127780, MDP0000514448, MDP0000341407, MDP0000913709, MDP0000244806, MDP0000150743, MDP0000198209, MDP0000209464, MDP0000208046, MDP0000305545, MDP0000262784, MDP0000208105, MDP0000246527, MDP0000138435, MDP0000291647, MDP0000566126, MDP0000131485, MDP0000778477, MDP0000148738, MDP0000708692, MDP0000762267, MDP0000448377,
MDP0000874708, MDP0000196744, MDP0000234164, MDP0000552270, MDP0000222706, MDP0000208418, MDP0000202935, MDP0000155334, MDP0000167354, MDP0000260981, MDP0000504183, MDP0000305714, MDP0000195541, MDP0000812329, MDP0000254610, MDP0000131366, MDP0000662421, MDP0000696816, MDP0000215578, MDP0000392374, MDP0000231873, MDP0000185489, MDP0000616839, MDP0000203294, MDP0000228662,
MDP0000240673, MDP0000211758, MDP0000188529, MDP0000285617, MDP0000573178, MDP0000161765, MDP0000156424, MDP0000272269, MDP0000207888, MDP0000305848, MDP0000222562, MDP0000263096, MDP0000253547, MDP0000275050, MDP0000321558, MDP0000219884, MDP0000245749, MDP0000275314, MDP0000145083, MDP0000928721, MDP0000212810, MDP0000257671, MDP0000145433, MDP0000121977, MDP0000550058,
MDP0000670224, MDP0000138655, MDP0000191873, MDP0000233630, MDP0000729349, MDP0000284310, MDP0000252256, MDP0000184031, MDP0000351592, MDP0000295807, MDP0000632574, MDP0000225738, MDP0000257474, MDP0000662768, MDP0000643985, MDP0000169087, MDP0000228855, MDP0000357867, MDP0000245544, MDP0000234011, MDP0000124608, MDP0000949258, MDP0000885556, MDP0000139674, MDP0000486223,
MDP0000198300, MDP0000421946, MDP0000271845, MDP0000203780, MDP0000162872, MDP0000389147, MDP0000258016, MDP0000189513, MDP0000186518, MDP0000895282, MDP0000294225, MDP0000235784, MDP0000285175, MDP0000187119, MDP0000706548, MDP0000288583, MDP0000255394, MDP0000169113, MDP0000181566, MDP0000246003, MDP0000712907, MDP0000212667, MDP0000321472, MDP0000836781, MDP0000193840,
MDP0000138600, MDP0000173320, MDP0000227696, MDP0000183252, MDP0000176426, MDP0000726778, MDP0000209512, MDP0000895639, MDP0000781875, MDP0000278400, MDP0000285029, MDP0000160892, MDP0000193535, MDP0000297555, MDP0000269506, MDP0000477424, MDP0000136573, MDP0000171223, MDP0000180995, MDP0000601072, MDP0000251174, MDP0000140444, MDP0000287757, MDP0000251546, MDP0000784309,
MDP0000223446, MDP0000886460, MDP0000497691, MDP0000212427, MDP0000231958, MDP0000167281, MDP0000250547, MDP0000879957, MDP0000243958, MDP0000227076, MDP0000755653, MDP0000352870, MDP0000154823, MDP0000795322, MDP0000650457, MDP0000662845, MDP0000653472, MDP0000157088, MDP0000415081, MDP0000270835, MDP0000145252, MDP0000214465, MDP0000951203, MDP0000208634, MDP0000255900,
MDP0000438739, MDP0000525273, MDP0000213095, MDP0000239808, MDP0000183176, MDP0000310472, MDP0000356376, MDP0000132866, MDP0000179854, MDP0000137085, MDP0000038094, MDP0000142826, MDP0000354030, MDP0000131465, MDP0000552080, MDP0000182674, MDP0000190478, MDP0000256631, MDP0000519875, MDP0000912164, MDP0000246701, MDP0000082356, MDP0000287735, MDP0000161306, MDP0000289351,
MDP0000710436, MDP0000200836, MDP0000344829, MDP0000379861, MDP0000142484, MDP0000147560, MDP0000184656, MDP0000330904, MDP0000633759, MDP0000264082, MDP0000761320, MDP0000301658, MDP0000149371, MDP0000252070, MDP0000148457, MDP0000462686, MDP0000307178, MDP0000283022, MDP0000294489, MDP0000734274, MDP0000933163, MDP0000252462, MDP0000208347, MDP0000353778, MDP0000220458,
MDP0000535412, MDP0000421116, MDP0000895344, MDP0000248215, MDP0000232997, MDP0000136006, MDP0000310856, MDP0000291592, MDP0000168375, MDP0000135392, MDP0000184067, MDP0000269604, MDP0000241237, MDP0000158160, MDP0000285100, MDP0000607933, MDP0000119475, MDP0000156082, MDP0000215917, MDP0000176370, MDP0000269007, MDP0000253733, MDP0000894322, MDP0000119738, MDP0000193157,
MDP0000138477, MDP0000148376, MDP0000926920, MDP0000151262, MDP0000316500, MDP0000233292, MDP0000734535, MDP0000839828, MDP0000299720, MDP0000637264, MDP0000123562, MDP0000199896, MDP0000233004, MDP0000266986, MDP0000648250, MDP0000233356, MDP0000126755, MDP0000919472, MDP0000178043, MDP0000259320, MDP0000725895, MDP0000932963, MDP0000577836, MDP0000229093, MDP0000267956,
MDP0000334963, MDP0000413609, MDP0000210406, MDP0000277990, MDP0000249581, MDP0000397744, MDP0000131365, MDP0000320084, MDP0000152100, MDP0000698038, MDP0000158379, MDP0000399958, MDP0000610616, MDP0000185732, MDP0000272025, MDP0000345090, MDP0000822395, MDP0000290840, MDP0000226787, MDP0000152140, MDP0000208095, MDP0000194252, MDP0000509877, MDP0000152025, MDP0000255883,
MDP0000274228, MDP0000286450, MDP0000144573, MDP0000281540, MDP0000146940, MDP0000644249, MDP0000501350, MDP0000300035, MDP0000135642, MDP0000333032, MDP0000164562, MDP0000296208, MDP0000277945, MDP0000169093, MDP0000374319, MDP0000687738, MDP0000269247, MDP0000636503, MDP0000345606, MDP0000137958, MDP0000274007, MDP0000158850, MDP0000239325, MDP0000725603, MDP0000141986
